Pyrimidine metabolism - Candidatus Fluviicola riflensis
KEGG pathway flu00240
Organism: Candidatus Fluviicola riflensis (Prokaryotes > Bacteria > Bacteroidota > Fluviicola)
The steps and any description are KEGG's general ones. This genome's genes are matched to them by orthology.
Class: Metabolism > Nucleotide metabolism

Pyrimidine ribonucleotide biosynthesis, UMP => UDP/UTP,CDP/CTP (module M00052, complete in this genome):
(1) UMP <=> UDP. ATP + UMP <=> ADP + UDP (R00158, EC 2.7.4.22). Catalysed by uridylate kinase: CHH17_03235.
(2) UDP <=> UTP. ATP + UDP <=> ADP + UTP (R00156, EC 2.7.4.6). Catalysed by nucleoside-diphosphate kinase: CHH17_03820.
(3) UTP => CTP. ATP + UTP + Ammonia <=> ADP + Orthophosphate + CTP (R00571, EC 6.3.4.2). Catalysed by CTP synthase: CHH17_08940. Alternatively: ATP + UTP + L-Glutamine + H2O <=> ADP + Orthophosphate + CTP + L-Glutamate (R00573, EC 6.3.4.2). Catalysed by CTP synthase: CHH17_08940.
(4) CTP <=> CDP. ATP + CDP <=> ADP + CTP (R00570, EC 2.7.4.6). Catalysed by nucleoside-diphosphate kinase: CHH17_03820.

Deoxyribonucleotide biosynthesis, ADP/GDP/CDP/UDP => dATP/dGTP/dCTP/dUTP (module M00053, complete in this genome):
(1) ADP => dADP. dADP + Thioredoxin disulfide + H2O <=> Thioredoxin + ADP (R02017, EC 1.17.4.1). Catalysed by ribonucleoside-diphosphate reductase alpha chain: CHH17_19495; ribonucleoside-diphosphate reductase beta chain: CHH17_19500.
(2) dADP => dATP. ATP + dADP <=> ADP + dATP (R01137, EC 2.7.4.6). Catalysed by nucleoside-diphosphate kinase: CHH17_03820.
(3) New starting compound: GDP => dGDP. dGDP + Thioredoxin disulfide + H2O <=> GDP + Thioredoxin (R02019, EC 1.17.4.1). Catalysed by ribonucleoside-diphosphate reductase alpha chain: CHH17_19495; ribonucleoside-diphosphate reductase beta chain: CHH17_19500.
(4) dGDP => dGTP. ATP + dGDP <=> ADP + dGTP (R01857, EC 2.7.4.6). Catalysed by nucleoside-diphosphate kinase: CHH17_03820.
(5) New starting compound: CDP => dCDP. dCDP + Thioredoxin disulfide + H2O <=> Thioredoxin + CDP (R02024, EC 1.17.4.1). Catalysed by ribonucleoside-diphosphate reductase alpha chain: CHH17_19495; ribonucleoside-diphosphate reductase beta chain: CHH17_19500.
(6) dCDP <=> dCTP. ATP + dCDP <=> ADP + dCTP (R02326, EC 2.7.4.6). Catalysed by nucleoside-diphosphate kinase: CHH17_03820.
(7) New starting compound: UDP => dUDP. dUDP + Thioredoxin disulfide + H2O <=> Thioredoxin + UDP (R02018, EC 1.17.4.1). Catalysed by ribonucleoside-diphosphate reductase alpha chain: CHH17_19495; ribonucleoside-diphosphate reductase beta chain: CHH17_19500.
(8) dUDP <=> dUTP. ATP + dUDP <=> ADP + dUTP (R02331, EC 2.7.4.6). Catalysed by nucleoside-diphosphate kinase: CHH17_03820.

De novo pyrimidine biosynthesis, glutamine (+ PRPP) => UMP (module M00051, partly present):
(1) L-Glutamine => Carbamoyl phosphate. 2 ATP + L-Glutamine + HCO3- + H2O <=> 2 ADP + Orthophosphate + L-Glutamate + Carbamoyl phosphate (R00575, EC 6.3.5.5). Catalysed by carbamoyl-phosphate synthase large subunit: CHH17_07360; carbamoyl-phosphate synthase small subunit: CHH17_14085.
(2) Carbamoyl phosphate => N-Carbamoyl-L-aspartate. Carbamoyl phosphate + L-Aspartate <=> Orthophosphate + N-Carbamoyl-L-aspartate (R01397, EC 2.1.3.2). Catalysed by aspartate carbamoyltransferase catalytic subunit: CHH17_09630.
(3) N-Carbamoyl-L-aspartate <=> (S)-Dihydroorotate. (S)-Dihydroorotate + H2O <=> N-Carbamoyl-L-aspartate (R01993, EC 3.5.2.3). Catalysed by dihydroorotase: CHH17_08345, CHH17_12365.
(4) (S)-Dihydroorotate <=> Orotate. (S)-Dihydroorotate + Quinone <=> Orotate + Hydroquinone (R01868, EC 1.3.5.2). Catalysed by dihydroorotate dehydrogenase: CHH17_08570.
(5) Orotate + 5-Phospho-alpha-D-ribose 1-diphosphate <=> Orotidine 5'-phosphate. Orotidine 5'-phosphate + Diphosphate <=> Orotate + 5-Phospho-alpha-D-ribose 1-diphosphate (R01870, EC 2.4.2.10). Catalysed by orotate phosphoribosyltransferase: CHH17_04680.
(6) Orotidine 5'-phosphate => UMP. Orotidine 5'-phosphate <=> UMP + CO2 (R00965, EC 4.1.1.23). Catalysed by orotidine-5'-phosphate decarboxylase: pyrF (CHH17_01660).

Pyrimidine deoxyribonucleotide biosynthesis, UDP => dTTP (module M00938, partly present):
(1) UDP => dUDP. Reaction R02018 (CHH17_19495, CHH17_19500), as in step 7 of module M00053.
(2) dUDP <=> dUTP. Reaction R02331 (CHH17_03820), as in step 8 of module M00053.
(3) dUTP => dUMP. dUTP + H2O <=> dUMP + Diphosphate (R02100, EC 3.6.1.23). Catalysed by dUTP diphosphatase: CHH17_19130.
(4) dUMP => dTMP. dUMP + 5,10-Methylenetetrahydrofolate <=> Dihydrofolate + dTMP (R02101, EC 2.1.1.45). Catalysed by thymidylate synthase: CHH17_14390.
(5) dTMP => dTDP. Reaction R02094. No gene is listed for this step.
(6) dTDP <=> dTTP. ATP + dTDP <=> ADP + dTTP (R02093, EC 2.7.4.6). Catalysed by nucleoside-diphosphate kinase: CHH17_03820.

Further reactions:
Uracil => UMP. UMP + Diphosphate <=> Uracil + 5-Phospho-alpha-D-ribose 1-diphosphate (R00966, EC 2.4.2.9). Catalysed by uracil phosphoribosyltransferase: CHH17_02235; pyrimidine operon attenuation protein / uracil phosphoribosyltransferase: CHH17_07335, CHH17_09635.
UMP => Uridine. UMP + H2O <=> Uridine + Orthophosphate (R00963, EC 3.1.3.5). Catalysed by 5'-nucleotidase: CHH17_05025; 5'/3'-nucleotidase: CHH17_16700.
Uridine => UMP. ATP + Uridine <=> ADP + UMP (R00964, EC 2.7.1.48). Catalysed by uridine kinase: CHH17_18385.
Uridine => UMP. UTP + Uridine <=> UDP + UMP (R00967). Catalysed by uridine kinase: CHH17_18385.
Uridine => UMP. GTP + Uridine <=> GDP + UMP (R00968, EC 2.7.1.48). Catalysed by uridine kinase: CHH17_18385.
Uridine => UMP. ITP + Uridine <=> IDP + UMP (R00970). Catalysed by uridine kinase: CHH17_18385.
Uridine <=> Uracil. Uridine + Orthophosphate <=> Uracil + alpha-D-Ribose 1-phosphate (R01876, EC 2.4.2.3). Catalysed by uridine phosphorylase: CHH17_04750.
Uridine => UMP. dGTP + Uridine <=> dGDP + UMP (R01880). Catalysed by uridine kinase: CHH17_18385.
Uridine => UMP. dTTP + Uridine <=> dTDP + UMP (R02097). Catalysed by uridine kinase: CHH17_18385.
Uridine => UMP. dCTP + Uridine <=> dCDP + UMP (R02327). Catalysed by uridine kinase: CHH17_18385.
Uridine => UMP. dUTP + Uridine <=> dUDP + UMP (R02332). Catalysed by uridine kinase: CHH17_18385.
dUMP => Deoxyuridine. dUMP + H2O <=> Deoxyuridine + Orthophosphate (R02102, EC 3.1.3.5). Catalysed by 5'-nucleotidase: CHH17_05025; 5'/3'-nucleotidase: CHH17_16700.
Deoxyuridine => dUMP. ATP + Deoxyuridine <=> ADP + dUMP (R02099, EC 2.7.1.21). Catalysed by thymidine kinase: CHH17_17555.
Deoxyuridine <=> Uracil. Deoxyuridine + Orthophosphate <=> Uracil + 2-Deoxy-D-ribose 1-phosphate (R02484, EC 2.4.2.3). Catalysed by uridine phosphorylase: CHH17_04750.
dTMP => Thymidine. dTMP + H2O <=> Thymidine + Orthophosphate (R01569, EC 3.1.3.5). Catalysed by 5'-nucleotidase: CHH17_05025; 5'/3'-nucleotidase: CHH17_16700.
Thymidine => dTMP. ATP + Thymidine <=> ADP + dTMP (R01567, EC 2.7.1.21). Catalysed by thymidine kinase: CHH17_17555.
dTTP => dTMP. dTTP + H2O <=> dTMP + Diphosphate (R11323, EC 3.6.1.-). Catalysed by nucleoside triphosphate pyrophosphatase: maf (CHH17_07240).
UTP => UMP. UTP + H2O <=> UMP + Diphosphate (R00662, EC 3.6.1.-). Catalysed by nucleoside triphosphate pyrophosphatase: maf.
CTP => CMP. CTP + H2O <=> CMP + Diphosphate (R00515, EC 3.6.1.-). Catalysed by nucleoside triphosphate pyrophosphatase: maf.
Cytidine => CMP. ATP + Cytidine <=> ADP + CMP (R00513, EC 2.7.1.48). Catalysed by uridine kinase: CHH17_18385.
CMP => Cytidine. CMP + H2O <=> Cytidine + Orthophosphate (R00511, EC 3.1.3.5). Catalysed by 5'-nucleotidase: CHH17_05025; 5'/3'-nucleotidase: CHH17_16700.
Cytidine => CMP. UTP + Cytidine <=> UDP + CMP (R00516). Catalysed by uridine kinase: CHH17_18385.
CMP <=> CDP. ATP + CMP <=> ADP + CDP (R00512, EC 2.7.4.25). Catalysed by CMP/dCMP kinase: CHH17_05095.
dCMP => dUMP. dCMP + H2O <=> dUMP + Ammonia (R01663, EC 3.5.4.12). Catalysed by dCMP deaminase: CHH17_18855.
dCMP => Deoxycytidine. dCMP + H2O <=> Deoxycytidine + Orthophosphate (R01664, EC 3.1.3.5). Catalysed by 5'-nucleotidase: CHH17_05025; 5'/3'-nucleotidase: CHH17_16700.
Deoxycytidine => dCMP. ATP + Deoxycytidine <=> ADP + dCMP (R01666, EC 2.7.1.74). Catalysed by deoxyadenosine/deoxycytidine kinase: CHH17_15590.
dCMP <=> dCDP. ATP + dCMP <=> ADP + dCDP (R01665, EC 2.7.4.25). Catalysed by CMP/dCMP kinase: CHH17_05095.
2'-Deoxy-5-hydroxymethylcytidine-5'-diphosphate => 2'-Deoxy-5-hydroxymethylcytidine-5'-triphosphate. 2'-Deoxy-5-hydroxymethylcytidine-5'-diphosphate + ATP <=> 2'-Deoxy-5-hydroxymethylcytidine-5'-triphosphate + ADP (R00139, EC 2.7.4.6). Catalysed by nucleoside-diphosphate kinase: CHH17_03820.
Deoxycytidine => Deoxyuridine. Deoxycytidine + H2O <=> Deoxyuridine + Ammonia (R02485, EC 3.5.4.5). Catalysed by cytidine deaminase: CHH17_01170.
Cytidine => CMP. GTP + Cytidine <=> GDP + CMP (R00517, EC 2.7.1.48). Catalysed by uridine kinase: CHH17_18385.
Cytidine => CMP. dATP + Cytidine <=> dADP + CMP (R01548). Catalysed by uridine kinase: CHH17_18385.
Cytidine => Uridine. Cytidine + H2O <=> Uridine + Ammonia (R01878, EC 3.5.4.5). Catalysed by cytidine deaminase: CHH17_01170.
Cytidine => CMP. dGTP + Cytidine <=> dGDP + CMP (R02091). Catalysed by uridine kinase: CHH17_18385.
Cytidine => CMP. dCTP + Cytidine <=> dCDP + CMP (R02371). Catalysed by uridine kinase: CHH17_18385.
Cytidine => CMP. dUTP + Cytidine <=> dUDP + CMP (R02372). Catalysed by uridine kinase: CHH17_18385.
3'-UMP => Uridine. 3'-UMP + H2O <=> Uridine + Orthophosphate (R01877, EC 3.1.3.6). Catalysed by 5'/3'-nucleotidase: CHH17_16700.
3'-CMP => Cytidine. 3'-CMP + H2O <=> Cytidine + Orthophosphate (R02370, EC 3.1.3.6). Catalysed by 5'/3'-nucleotidase: CHH17_16700.

Modules complete in this genome:
Pyrimidine ribonucleotide biosynthesis, UMP => UDP/UTP,CDP/CTP (M00052)
Deoxyribonucleotide biosynthesis, ADP/GDP/CDP/UDP => dATP/dGTP/dCTP/dUTP (M00053)
